Pathway: Lysine degradation - Microcaldota archaeon
KEGG pathway marv00310
Organism: Microcaldota archaeon (Prokaryotes > Archaea > Microcaldota > unclassified Microcaldota)
Derived from the reference map by orthology, which does not show that the pathway is active here.
Only part of this genome's gene assignments is listed here.
Class: Metabolism > Amino acid metabolism

[Reactions]
  Acetoacetyl-CoA => Acetyl-CoA. 2 Acetyl-CoA <=> CoA + Acetoacetyl-CoA (R00238, EC 2.3.1.9). Catalysed by acetyl-CoA C-acetyltransferase: ARM1_0711.
